Organism: Oryza punctata
Source: PlantRegMap
Method: promoter scan with the factor's binding motif, no further support

Genes with the motif in their promoter (1592):
COQ5 EPlOPUG00000000001 EPlOPUG00000000005 EPlOPUG00000000044 EPlOPUG00000000099 EPlOPUG00000000100 EPlOPUG00000000131 EPlOPUG00000000258 EPlOPUG00000000342 EPlOPUG00000000351 EPlOPUG00000000375 EPlOPUG00000000378 EPlOPUG00000000562 EPlOPUG00000000570 EPlOPUG00000000646 EPlOPUG00000000647 EPlOPUG00000000680 EPlOPUG00000000702 EPlOPUG00000000703 EPlOPUG00000000750 EPlOPUG00000000785 EPlOPUG00000000841 EPlOPUG00000000900 EPlOPUG00000000903 EPlOPUG00000000904
EPlOPUG00000000905 EPlOPUG00000000906 EPlOPUG00000000908 EPlOPUG00000000909 EPlOPUG00000000945 EPlOPUG00000000983 EPlOPUG00000001042 EPlOPUG00000001128 EPlOPUG00000001148 EPlOPUG00000001187 EPlOPUG00000001306 EPlOPUG00000001307 EPlOPUG00000001321 EPlOPUG00000001390 EPlOPUG00000001394 EPlOPUG00000001467 EPlOPUG00000001527 EPlOPUG00000001533 EPlOPUG00000001567 EPlOPUG00000001620 EPlOPUG00000001621 EPlOPUG00000001635 EPlOPUG00000001657 EPlOPUG00000001757 EPlOPUG00000001789
EPlOPUG00000001848 EPlOPUG00000001888 EPlOPUG00000001954 EPlOPUG00000001956 EPlOPUG00000001959 EPlOPUG00000001980 EPlOPUG00000002023 EPlOPUG00000002098 EPlOPUG00000002108 EPlOPUG00000002202 EPlOPUG00000002274 EPlOPUG00000002367 EPlOPUG00000002405 EPlOPUG00000002408 EPlOPUG00000002445 EPlOPUG00000002452 EPlOPUG00000002457 EPlOPUG00000002474 EPlOPUG00000002523 EPlOPUG00000002560 EPlOPUG00000002565 EPlOPUG00000002569 EPlOPUG00000002594 EPlOPUG00000002598 EPlOPUG00000002601
EPlOPUG00000002640 EPlOPUG00000002673 EPlOPUG00000002675 EPlOPUG00000002702 EPlOPUG00000002704 EPlOPUG00000002717 EPlOPUG00000002759 EPlOPUG00000002788 EPlOPUG00000002795 EPlOPUG00000002813 EPlOPUG00000002871 EPlOPUG00000002936 EPlOPUG00000002980 EPlOPUG00000002981 EPlOPUG00000002997 EPlOPUG00000003006 EPlOPUG00000003055 EPlOPUG00000003056 EPlOPUG00000003104 EPlOPUG00000003163 EPlOPUG00000003231 EPlOPUG00000003240 EPlOPUG00000003257 EPlOPUG00000003306 EPlOPUG00000003352
EPlOPUG00000003468 EPlOPUG00000003469 EPlOPUG00000003475 EPlOPUG00000003477 EPlOPUG00000003481 EPlOPUG00000003486 EPlOPUG00000003618 EPlOPUG00000003665 EPlOPUG00000003674 EPlOPUG00000003715 EPlOPUG00000003731 EPlOPUG00000003826 EPlOPUG00000003845 EPlOPUG00000003846 EPlOPUG00000003862 EPlOPUG00000003971 EPlOPUG00000003998 EPlOPUG00000004017 EPlOPUG00000004063 EPlOPUG00000004095 EPlOPUG00000004096 EPlOPUG00000004117 EPlOPUG00000004144 EPlOPUG00000004230 EPlOPUG00000004249
EPlOPUG00000004272 EPlOPUG00000004275 EPlOPUG00000004345 EPlOPUG00000004368 EPlOPUG00000004396 EPlOPUG00000004410 EPlOPUG00000004411 EPlOPUG00000004415 EPlOPUG00000004452 EPlOPUG00000004472 EPlOPUG00000004489 EPlOPUG00000004532 EPlOPUG00000004540 EPlOPUG00000004632 EPlOPUG00000004670 EPlOPUG00000004688 EPlOPUG00000004761 EPlOPUG00000004774 EPlOPUG00000004775 EPlOPUG00000004806 EPlOPUG00000004867 EPlOPUG00000004892 EPlOPUG00000004960 EPlOPUG00000005012 EPlOPUG00000005013
EPlOPUG00000005051 EPlOPUG00000005062 EPlOPUG00000005076 EPlOPUG00000005137 EPlOPUG00000005138 EPlOPUG00000005154 EPlOPUG00000005169 EPlOPUG00000005178 EPlOPUG00000005182 EPlOPUG00000005205 MLO OPUNC01G00210 OPUNC01G00360 OPUNC01G00410 OPUNC01G00420 OPUNC01G00470 OPUNC01G00790 OPUNC01G01180 OPUNC01G01260 OPUNC01G01320 OPUNC01G01330 OPUNC01G01350 OPUNC01G01910 OPUNC01G02040 OPUNC01G02200
OPUNC01G02220 OPUNC01G02260 OPUNC01G02270 OPUNC01G02500 OPUNC01G03340 OPUNC01G03350 OPUNC01G03480 OPUNC01G03680 OPUNC01G03700 OPUNC01G03790 OPUNC01G03860 OPUNC01G03890 OPUNC01G04260 OPUNC01G05340 OPUNC01G05730 OPUNC01G06100 OPUNC01G06240 OPUNC01G06300 OPUNC01G06370 OPUNC01G06410 OPUNC01G06670 OPUNC01G07010 OPUNC01G07130 OPUNC01G07530 OPUNC01G07600
OPUNC01G07680 OPUNC01G08120 OPUNC01G08180 OPUNC01G08360 OPUNC01G09180 OPUNC01G09400 OPUNC01G09740 OPUNC01G10060 OPUNC01G10140 OPUNC01G10600 OPUNC01G11180 OPUNC01G11540 OPUNC01G11610 OPUNC01G11660 OPUNC01G11740 OPUNC01G11880 OPUNC01G12210 OPUNC01G12230 OPUNC01G12670 OPUNC01G12950 OPUNC01G13100 OPUNC01G13220 OPUNC01G13950 OPUNC01G14110 OPUNC01G14150
OPUNC01G14550 OPUNC01G14970 OPUNC01G15080 OPUNC01G15370 OPUNC01G15510 OPUNC01G15600 OPUNC01G15970 OPUNC01G16000 OPUNC01G16290 OPUNC01G16430 OPUNC01G16520 OPUNC01G16620 OPUNC01G16720 OPUNC01G17010 OPUNC01G17500 OPUNC01G17550 OPUNC01G18310 OPUNC01G18560 OPUNC01G18650 OPUNC01G19370 OPUNC01G20370 OPUNC01G20980 OPUNC01G21010 OPUNC01G21020 OPUNC01G21110
OPUNC01G21140 OPUNC01G21220 OPUNC01G21490 OPUNC01G21540 OPUNC01G21560 OPUNC01G21820 OPUNC01G21950 OPUNC01G22120 OPUNC01G22130 OPUNC01G22260 OPUNC01G22510 OPUNC01G22640 OPUNC01G23210 OPUNC01G23270 OPUNC01G23410 OPUNC01G23760 OPUNC01G24260 OPUNC01G25020 OPUNC01G25330 OPUNC01G25520 OPUNC01G26190 OPUNC01G26330 OPUNC01G26370 OPUNC01G26640 OPUNC01G26930
OPUNC01G27590 OPUNC01G27900 OPUNC01G27930 OPUNC01G28190 OPUNC01G28330 OPUNC01G28900 OPUNC01G29980 OPUNC01G30300 OPUNC01G30340 OPUNC01G30390 OPUNC01G30760 OPUNC01G31340 OPUNC01G31690 OPUNC01G32070 OPUNC01G32140 OPUNC01G33400 OPUNC01G33700 OPUNC01G34830 OPUNC01G35080 OPUNC01G35310 OPUNC01G35850 OPUNC01G36180 OPUNC01G36500 OPUNC01G36570 OPUNC01G36630
OPUNC01G38430 OPUNC01G38700 OPUNC01G38880 OPUNC01G39290 OPUNC01G39330 OPUNC01G39450 OPUNC01G39540 OPUNC01G39780 OPUNC01G40080 OPUNC01G40330 OPUNC01G40380 OPUNC01G40770 OPUNC01G41150 OPUNC01G41170 OPUNC01G41680 OPUNC01G41690 OPUNC01G41840 OPUNC01G41880 OPUNC01G42100 OPUNC01G42900 OPUNC01G43000 OPUNC01G43240 OPUNC01G43400 OPUNC01G43640 OPUNC01G43680
OPUNC01G43930 OPUNC01G44620 OPUNC01G44640 OPUNC01G44670 OPUNC02G00090 OPUNC02G00340 OPUNC02G00480 OPUNC02G00500 OPUNC02G00580 OPUNC02G01050 OPUNC02G01730 OPUNC02G01740 OPUNC02G01780 OPUNC02G02060 OPUNC02G02320 OPUNC02G02340 OPUNC02G02750 OPUNC02G02790 OPUNC02G02970 OPUNC02G03230 OPUNC02G03270 OPUNC02G04140 OPUNC02G04150 OPUNC02G04240 OPUNC02G04470
OPUNC02G04920 OPUNC02G05020 OPUNC02G05030 OPUNC02G05410 OPUNC02G05620 OPUNC02G05840 OPUNC02G06230 OPUNC02G06400 OPUNC02G06430 OPUNC02G06450 OPUNC02G06460 OPUNC02G06720 OPUNC02G06890 OPUNC02G06960 OPUNC02G07450 OPUNC02G07990 OPUNC02G08010 OPUNC02G08430 OPUNC02G08550 OPUNC02G08850 OPUNC02G08870 OPUNC02G09290 OPUNC02G09600 OPUNC02G09620 OPUNC02G09740
OPUNC02G09820 OPUNC02G10230 OPUNC02G10240 OPUNC02G10360 OPUNC02G10700 OPUNC02G10950 OPUNC02G10990 OPUNC02G11030 OPUNC02G11250 OPUNC02G11330 OPUNC02G12000 OPUNC02G12160 OPUNC02G12200 OPUNC02G12320 OPUNC02G12610 OPUNC02G12620 OPUNC02G12950 OPUNC02G13230 OPUNC02G13660 OPUNC02G13720 OPUNC02G13850 OPUNC02G13930 OPUNC02G14290 OPUNC02G14340 OPUNC02G14740
OPUNC02G14760 OPUNC02G15000 OPUNC02G15210 OPUNC02G15440 OPUNC02G15770 OPUNC02G15850 OPUNC02G15950 OPUNC02G15960 OPUNC02G16130 OPUNC02G16490 OPUNC02G16510 OPUNC02G16880 OPUNC02G16970 OPUNC02G17320 OPUNC02G17500 OPUNC02G17510 OPUNC02G17550 OPUNC02G17680 OPUNC02G17900 OPUNC02G18410 OPUNC02G18630 OPUNC02G18800 OPUNC02G19060 OPUNC02G19080 OPUNC02G19170
OPUNC02G19190 OPUNC02G19360 OPUNC02G20140 OPUNC02G20190 OPUNC02G20440 OPUNC02G20800 OPUNC02G20870 OPUNC02G21050 OPUNC02G21550 OPUNC02G21720 OPUNC02G21900 OPUNC02G21910 OPUNC02G22440 OPUNC02G22450 OPUNC02G22630 OPUNC02G23880 OPUNC02G23960 OPUNC02G24160 OPUNC02G24480 OPUNC02G24970 OPUNC02G25240 OPUNC02G25550 OPUNC02G25620 OPUNC02G26070 OPUNC02G26120
OPUNC02G26600 OPUNC02G26660 OPUNC02G26860 OPUNC02G27350 OPUNC02G27520 OPUNC02G27650 OPUNC02G27680 OPUNC02G27950 OPUNC02G28080 OPUNC02G28960 OPUNC02G29280 OPUNC02G29370 OPUNC02G29510 OPUNC02G29520 OPUNC02G29610 OPUNC02G30840 OPUNC02G30980 OPUNC02G31370 OPUNC02G31820 OPUNC02G31910 OPUNC02G32020 OPUNC02G32030 OPUNC02G32320 OPUNC02G32880 OPUNC02G33440
OPUNC02G33850 OPUNC02G33880 OPUNC02G33920 OPUNC02G34100 OPUNC02G34410 OPUNC02G34690 OPUNC02G34920 OPUNC02G34990 OPUNC02G35620 OPUNC03G00420 OPUNC03G00560 OPUNC03G00750 OPUNC03G00790 OPUNC03G01540 OPUNC03G01560 OPUNC03G02940 OPUNC03G03030 OPUNC03G03270 OPUNC03G03370 OPUNC03G03480 OPUNC03G03620 OPUNC03G03850 OPUNC03G04210 OPUNC03G04260 OPUNC03G04470
OPUNC03G04480 OPUNC03G04650 OPUNC03G05320 OPUNC03G06090 OPUNC03G06840 OPUNC03G07280 OPUNC03G07990 OPUNC03G08090 OPUNC03G08210 OPUNC03G08240 OPUNC03G08270 OPUNC03G09010 OPUNC03G09140 OPUNC03G09220 OPUNC03G09410 OPUNC03G09490 OPUNC03G10310 OPUNC03G11100 OPUNC03G11230 OPUNC03G11780 OPUNC03G12010 OPUNC03G12090 OPUNC03G12120 OPUNC03G12870 OPUNC03G13510
OPUNC03G13530 OPUNC03G14030 OPUNC03G14050 OPUNC03G14440 OPUNC03G14780 OPUNC03G14790 OPUNC03G14980 OPUNC03G15000 OPUNC03G15100 OPUNC03G15810 OPUNC03G16190 OPUNC03G16360 OPUNC03G17150 OPUNC03G17170 OPUNC03G17270 OPUNC03G17570 OPUNC03G17730 OPUNC03G17910 OPUNC03G18280 OPUNC03G18570 OPUNC03G18740 OPUNC03G18790 OPUNC03G19040 OPUNC03G19160 OPUNC03G19350
OPUNC03G19450 OPUNC03G19470 OPUNC03G19730 OPUNC03G19830 OPUNC03G19910 OPUNC03G20140 OPUNC03G20320 OPUNC03G20400 OPUNC03G20830 OPUNC03G21130 OPUNC03G21330 OPUNC03G21600 OPUNC03G21660 OPUNC03G21770 OPUNC03G21970 OPUNC03G22570 OPUNC03G22720 OPUNC03G23580 OPUNC03G23610 OPUNC03G23730 OPUNC03G23830 OPUNC03G24280 OPUNC03G24540 OPUNC03G24990 OPUNC03G25230
OPUNC03G25280 OPUNC03G25360 OPUNC03G25770 OPUNC03G25910 OPUNC03G25960 OPUNC03G26960 OPUNC03G27400 OPUNC03G27630 OPUNC03G27770 OPUNC03G27930 OPUNC03G28030 OPUNC03G28160 OPUNC03G28320 OPUNC03G28380 OPUNC03G28430 OPUNC03G28480 OPUNC03G28610 OPUNC03G28930 OPUNC03G29740 OPUNC03G29850 OPUNC03G30140 OPUNC03G30810 OPUNC03G30820 OPUNC03G31090 OPUNC03G31110
OPUNC03G31740 OPUNC03G32370 OPUNC03G32440 OPUNC03G32650 OPUNC03G33190 OPUNC03G33570 OPUNC03G34120 OPUNC03G34740 OPUNC03G34800 OPUNC03G35010 OPUNC03G35140 OPUNC03G35250 OPUNC03G35380 OPUNC03G35550 OPUNC03G35640 OPUNC03G36290 OPUNC03G36300 OPUNC03G36460 OPUNC03G36640 OPUNC03G36660 OPUNC03G36750 OPUNC03G36910 OPUNC03G36970 OPUNC03G37000 OPUNC03G37380
OPUNC03G37390 OPUNC03G37460 OPUNC03G37490 OPUNC03G37930 OPUNC03G38020 OPUNC03G38170 OPUNC03G38360 OPUNC03G38370 OPUNC03G38500 OPUNC03G38620 OPUNC03G38710 OPUNC03G38790 OPUNC03G38900 OPUNC03G38910 OPUNC04G00170 OPUNC04G00230 OPUNC04G00300 OPUNC04G00530 OPUNC04G00620 OPUNC04G00640 OPUNC04G00660 OPUNC04G01170 OPUNC04G01280 OPUNC04G01370 OPUNC04G01640
OPUNC04G01680 OPUNC04G01910 OPUNC04G02140 OPUNC04G02400 OPUNC04G02480 OPUNC04G03070 OPUNC04G03140 OPUNC04G03350 OPUNC04G03390 OPUNC04G03400 OPUNC04G04300 OPUNC04G04340 OPUNC04G04420 OPUNC04G05090 OPUNC04G05250 OPUNC04G05700 OPUNC04G05770 OPUNC04G06350 OPUNC04G06720 OPUNC04G08100 OPUNC04G08200 OPUNC04G08590 OPUNC04G08990 OPUNC04G09250 OPUNC04G09770
OPUNC04G10120 OPUNC04G10420 OPUNC04G10730 OPUNC04G10930 OPUNC04G11140 OPUNC04G11310 OPUNC04G11360 OPUNC04G11480 OPUNC04G11500 OPUNC04G11600 OPUNC04G11700 OPUNC04G12580 OPUNC04G13400 OPUNC04G13530 OPUNC04G13540 OPUNC04G13660 OPUNC04G14380 OPUNC04G15260 OPUNC04G17160 OPUNC04G17730 OPUNC04G19110 OPUNC04G19650 OPUNC04G19660 OPUNC04G19770 OPUNC04G19790
OPUNC04G20210 OPUNC04G20330 OPUNC04G20440 OPUNC04G20740 OPUNC04G20910 OPUNC04G20980 OPUNC04G21530 OPUNC04G21840 OPUNC04G21850 OPUNC04G22360 OPUNC04G22420 OPUNC04G22610 OPUNC04G22710 OPUNC04G22720 OPUNC04G22740 OPUNC04G22750 OPUNC04G23660 OPUNC04G23670 OPUNC04G23960 OPUNC04G24100 OPUNC04G24210 OPUNC04G24560 OPUNC04G24690 OPUNC04G24950 OPUNC04G25300
OPUNC04G25620 OPUNC04G25750 OPUNC04G25890 OPUNC04G25910 OPUNC04G26040 OPUNC04G26240 OPUNC04G26260 OPUNC04G26470 OPUNC04G26650 OPUNC04G26690 OPUNC04G27320 OPUNC04G27770 OPUNC04G27780 OPUNC04G27840 OPUNC04G27940 OPUNC04G28150 OPUNC04G28280 OPUNC04G28530 OPUNC05G00020 OPUNC05G00290 OPUNC05G00410 OPUNC05G00420 OPUNC05G00450 OPUNC05G00660 OPUNC05G00890
OPUNC05G01250 OPUNC05G01650 OPUNC05G01660 OPUNC05G01750 OPUNC05G02190 OPUNC05G02480 OPUNC05G02690 OPUNC05G02730 OPUNC05G02970 OPUNC05G03040 OPUNC05G03160 OPUNC05G03470 OPUNC05G03740 OPUNC05G03770 OPUNC05G04280 OPUNC05G04600 OPUNC05G04690 OPUNC05G04880 OPUNC05G04970 OPUNC05G05760 OPUNC05G05770 OPUNC05G05830 OPUNC05G05840 OPUNC05G05850 OPUNC05G05940
OPUNC05G05950 OPUNC05G06320 OPUNC05G06430 OPUNC05G06550 OPUNC05G06930 OPUNC05G07670 OPUNC05G08000 OPUNC05G08520 OPUNC05G08650 OPUNC05G09300 OPUNC05G09510 OPUNC05G09580 OPUNC05G10270 OPUNC05G10390 OPUNC05G10480 OPUNC05G10560 OPUNC05G10600 OPUNC05G11180 OPUNC05G11380 OPUNC05G11470 OPUNC05G11570 OPUNC05G11710 OPUNC05G12160 OPUNC05G12210 OPUNC05G12240
OPUNC05G12370 OPUNC05G12480 OPUNC05G12570 OPUNC05G12680 OPUNC05G12690 OPUNC05G12700 OPUNC05G12750 OPUNC05G12960 OPUNC05G12970 OPUNC05G13330 OPUNC05G13340 OPUNC05G13470 OPUNC05G13630 OPUNC05G13750 OPUNC05G13920 OPUNC05G13970 OPUNC05G14590 OPUNC05G14860 OPUNC05G15110 OPUNC05G15130 OPUNC05G15300 OPUNC05G15850 OPUNC05G17060 OPUNC05G17310 OPUNC05G17530
OPUNC05G17720 OPUNC05G18350 OPUNC05G18380 OPUNC05G18780 OPUNC05G18900 OPUNC05G18910 OPUNC05G19270 OPUNC05G19780 OPUNC05G19870 OPUNC05G20090 OPUNC05G20490 OPUNC05G21080 OPUNC05G21570 OPUNC05G21580 OPUNC05G21590 OPUNC05G21780 OPUNC05G21810 OPUNC05G21830 OPUNC05G22420 OPUNC05G22460 OPUNC05G22820 OPUNC05G22900 OPUNC05G22960 OPUNC05G23130 OPUNC05G23170
OPUNC05G23240 OPUNC05G23350 OPUNC05G23670 OPUNC05G24140 OPUNC05G24170 OPUNC05G25050 OPUNC05G25400 OPUNC05G25480 OPUNC05G25610 OPUNC06G00250 OPUNC06G00270 OPUNC06G00490 OPUNC06G00520 OPUNC06G00710 OPUNC06G00780 OPUNC06G00830 OPUNC06G01090 OPUNC06G01350 OPUNC06G01530 OPUNC06G02250 OPUNC06G02680 OPUNC06G02750 OPUNC06G03030 OPUNC06G04240 OPUNC06G04640
OPUNC06G05150 OPUNC06G05370 OPUNC06G05400 OPUNC06G05720 OPUNC06G06000 OPUNC06G06080 OPUNC06G06100 OPUNC06G06310 OPUNC06G06460 OPUNC06G07330 OPUNC06G07420 OPUNC06G07430 OPUNC06G08240 OPUNC06G08250 OPUNC06G08260 OPUNC06G08270 OPUNC06G08340 OPUNC06G08400 OPUNC06G08670 OPUNC06G09010 OPUNC06G09030 OPUNC06G09660 OPUNC06G11020 OPUNC06G11290 OPUNC06G11350
OPUNC06G11490 OPUNC06G11510 OPUNC06G11800 OPUNC06G11890 OPUNC06G11950 OPUNC06G11990 OPUNC06G12000 OPUNC06G12100 OPUNC06G12380 OPUNC06G12420 OPUNC06G12450 OPUNC06G12570 OPUNC06G12610 OPUNC06G12670 OPUNC06G12940 OPUNC06G13120 OPUNC06G13630 OPUNC06G13890 OPUNC06G14050 OPUNC06G14280 OPUNC06G14310 OPUNC06G14600 OPUNC06G14750 OPUNC06G15390 OPUNC06G15470
OPUNC06G15620 OPUNC06G15810 OPUNC06G16130 OPUNC06G16250 OPUNC06G16340 OPUNC06G16430 OPUNC06G16470 OPUNC06G16560 OPUNC06G16680 OPUNC06G16840 OPUNC06G17030 OPUNC06G17080 OPUNC06G17100 OPUNC06G17170 OPUNC06G17270 OPUNC06G17320 OPUNC06G17870 OPUNC06G18430 OPUNC06G18560 OPUNC06G18780 OPUNC06G18970 OPUNC06G19160 OPUNC06G19220 OPUNC06G19240 OPUNC06G19690
OPUNC06G19840 OPUNC06G19980 OPUNC06G19990 OPUNC06G20020 OPUNC06G20440 OPUNC06G20700 OPUNC06G20710 OPUNC06G20750 OPUNC06G20790 OPUNC06G21180 OPUNC06G21260 OPUNC06G21610 OPUNC06G22010 OPUNC06G22320 OPUNC06G22610 OPUNC06G22630 OPUNC06G22860 OPUNC06G23050 OPUNC06G23180 OPUNC06G23630 OPUNC06G23780 OPUNC06G23970 OPUNC06G24100 OPUNC06G24120 OPUNC06G24180
OPUNC06G24210 OPUNC06G24540 OPUNC06G24580 OPUNC06G25040 OPUNC06G25440 OPUNC06G25510 OPUNC06G25630 OPUNC06G25780 OPUNC06G25880 OPUNC07G00110 OPUNC07G00160 OPUNC07G00450 OPUNC07G00810 OPUNC07G00820 OPUNC07G00880 OPUNC07G01120 OPUNC07G01150 OPUNC07G01190 OPUNC07G01430 OPUNC07G01880 OPUNC07G02130 OPUNC07G02200 OPUNC07G02880 OPUNC07G03070 OPUNC07G03170
OPUNC07G03300 OPUNC07G03430 OPUNC07G03530 OPUNC07G03650 OPUNC07G04400 OPUNC07G04590 OPUNC07G04720 OPUNC07G04800 OPUNC07G05380 OPUNC07G05530 OPUNC07G05590 OPUNC07G05860 OPUNC07G06240 OPUNC07G06780 OPUNC07G06820 OPUNC07G06830 OPUNC07G07070 OPUNC07G07310 OPUNC07G07470 OPUNC07G07490 OPUNC07G07550 OPUNC07G08360 OPUNC07G08500 OPUNC07G08550 OPUNC07G08630
OPUNC07G08820 OPUNC07G09050 OPUNC07G09450 OPUNC07G09520 OPUNC07G09730 OPUNC07G10080 OPUNC07G10610 OPUNC07G10760 OPUNC07G10890 OPUNC07G11110 OPUNC07G11180 OPUNC07G11420 OPUNC07G11860 OPUNC07G11970 OPUNC07G13000 OPUNC07G13010 OPUNC07G13100 OPUNC07G15010 OPUNC07G15120 OPUNC07G15130 OPUNC07G15520 OPUNC07G15530 OPUNC07G16260 OPUNC07G16620 OPUNC07G17210
OPUNC07G17700 OPUNC07G17750 OPUNC07G18250 OPUNC07G18430 OPUNC07G18480 OPUNC07G18810 OPUNC07G20040 OPUNC07G20230 OPUNC07G20560 OPUNC07G20580 OPUNC07G20750 OPUNC07G20760 OPUNC07G20810 OPUNC07G20900 OPUNC07G21410 OPUNC07G21760 OPUNC07G21780 OPUNC07G22080 OPUNC07G22660 OPUNC07G23500 OPUNC07G23770 OPUNC07G23900 OPUNC07G24110 OPUNC07G24260 OPUNC07G24320
OPUNC07G24460 OPUNC07G24800 OPUNC07G24860 OPUNC07G24870 OPUNC07G25170 OPUNC07G25730 OPUNC08G00100 OPUNC08G00170 OPUNC08G00180 OPUNC08G00450 OPUNC08G00470 OPUNC08G00580 OPUNC08G01310 OPUNC08G01530 OPUNC08G01590 OPUNC08G01610 OPUNC08G01650 OPUNC08G01760 OPUNC08G01870 OPUNC08G01880 OPUNC08G02090 OPUNC08G02200 OPUNC08G02270 OPUNC08G02540 OPUNC08G02690
OPUNC08G02810 OPUNC08G02900 OPUNC08G02930 OPUNC08G03000 OPUNC08G03050 OPUNC08G03060 OPUNC08G03120 OPUNC08G03170 OPUNC08G03180 OPUNC08G03310 OPUNC08G03410 OPUNC08G03460 OPUNC08G03680 OPUNC08G03990 OPUNC08G04100 OPUNC08G04140 OPUNC08G04530 OPUNC08G04630 OPUNC08G04740 OPUNC08G04800 OPUNC08G04930 OPUNC08G05110 OPUNC08G05660 OPUNC08G05840 OPUNC08G05900
OPUNC08G05910 OPUNC08G05930 OPUNC08G05960 OPUNC08G06120 OPUNC08G06170 OPUNC08G06190 OPUNC08G06770 OPUNC08G06830 OPUNC08G06990 OPUNC08G07340 OPUNC08G07440 OPUNC08G07450 OPUNC08G07500 OPUNC08G08270 OPUNC08G08350 OPUNC08G08740 OPUNC08G09060 OPUNC08G09340 OPUNC08G09510 OPUNC08G09670 OPUNC08G09730 OPUNC08G09990 OPUNC08G10090 OPUNC08G10410 OPUNC08G10780
OPUNC08G11470 OPUNC08G11500 OPUNC08G11600 OPUNC08G12310 OPUNC08G12580 OPUNC08G13010 OPUNC08G13140 OPUNC08G13480 OPUNC08G13490 OPUNC08G13520 OPUNC08G13530 OPUNC08G13630 OPUNC08G13690 OPUNC08G13980 OPUNC08G14390 OPUNC08G14740 OPUNC08G14750 OPUNC08G15100 OPUNC08G15340 OPUNC08G15490 OPUNC08G15870 OPUNC08G16080 OPUNC08G16150 OPUNC08G16600 OPUNC08G16700
OPUNC08G16720 OPUNC08G17180 OPUNC08G17660 OPUNC08G17690 OPUNC08G17740 OPUNC08G18460 OPUNC08G18730 OPUNC08G18940 OPUNC08G19080 OPUNC08G19090 OPUNC08G19100 OPUNC08G19160 OPUNC08G19210 OPUNC08G19220 OPUNC08G19450 OPUNC08G19950 OPUNC08G21230 OPUNC08G21450 OPUNC08G21490 OPUNC08G21930 OPUNC09G00010 OPUNC09G00020 OPUNC09G00120 OPUNC09G00360 OPUNC09G01570
OPUNC09G01940 OPUNC09G02090 OPUNC09G02100 OPUNC09G02810 OPUNC09G02850 OPUNC09G03120 OPUNC09G03380 OPUNC09G03410 OPUNC09G03450 OPUNC09G04100 OPUNC09G04150 OPUNC09G04160 OPUNC09G04330 OPUNC09G04530 OPUNC09G04700 OPUNC09G04920 OPUNC09G05090 OPUNC09G05610 OPUNC09G06520 OPUNC09G06590 OPUNC09G06780 OPUNC09G07070 OPUNC09G07300 OPUNC09G07630 OPUNC09G07980
OPUNC09G08000 OPUNC09G08160 OPUNC09G08520 OPUNC09G08650 OPUNC09G09150 OPUNC09G09410 OPUNC09G09500 OPUNC09G09700 OPUNC09G09820 OPUNC09G09840 OPUNC09G10310 OPUNC09G10360 OPUNC09G10650 OPUNC09G11120 OPUNC09G11980 OPUNC09G12040 OPUNC09G12200 OPUNC09G12570 OPUNC09G12670 OPUNC09G13040 OPUNC09G13230 OPUNC09G13260 OPUNC09G13480 OPUNC09G14130 OPUNC09G14230
OPUNC09G14260 OPUNC09G14300 OPUNC09G14520 OPUNC09G14770 OPUNC09G14890 OPUNC09G15740 OPUNC09G15870 OPUNC09G16020 OPUNC09G16120 OPUNC09G16700 OPUNC09G16710 OPUNC09G16720 OPUNC09G16740 OPUNC09G16830 OPUNC09G16880 OPUNC09G17230 OPUNC09G17270 OPUNC09G17280 OPUNC09G17360 OPUNC09G17600 OPUNC09G17640 OPUNC09G18150 OPUNC09G18360 OPUNC09G18380 OPUNC09G18410
OPUNC10G00120 OPUNC10G00440 OPUNC10G01590 OPUNC10G01610 OPUNC10G01730 OPUNC10G01960 OPUNC10G02060 OPUNC10G02080 OPUNC10G02130 OPUNC10G02280 OPUNC10G02560 OPUNC10G02620 OPUNC10G03010 OPUNC10G03020 OPUNC10G03120 OPUNC10G03130 OPUNC10G03530 OPUNC10G03630 OPUNC10G03750 OPUNC10G03990 OPUNC10G04030 OPUNC10G04270 OPUNC10G04700 OPUNC10G04870 OPUNC10G05210
OPUNC10G05450 OPUNC10G05920 OPUNC10G06280 OPUNC10G06350 OPUNC10G06580 OPUNC10G06730 OPUNC10G06790 OPUNC10G06830 OPUNC10G06900 OPUNC10G07320 OPUNC10G07330 OPUNC10G07600 OPUNC10G07660 OPUNC10G07790 OPUNC10G07860 OPUNC10G08100 OPUNC10G08160 OPUNC10G08180 OPUNC10G08230 OPUNC10G08890 OPUNC10G08900 OPUNC10G08940 OPUNC10G09000 OPUNC10G09040 OPUNC10G09070
OPUNC10G09280 OPUNC10G09510 OPUNC10G09560 OPUNC10G09630 OPUNC10G10100 OPUNC10G10440 OPUNC10G10510 OPUNC10G10690 OPUNC10G10930 OPUNC10G11480 OPUNC10G11840 OPUNC10G11950 OPUNC10G12660 OPUNC10G13140 OPUNC10G13710 OPUNC10G13870 OPUNC10G14030 OPUNC10G14120 OPUNC10G14150 OPUNC10G14160 OPUNC10G14170 OPUNC10G14880 OPUNC10G14990 OPUNC10G15070 OPUNC10G15100
OPUNC10G15110 OPUNC10G15400 OPUNC10G15750 OPUNC10G16110 OPUNC10G16190 OPUNC10G16720 OPUNC10G16760 OPUNC10G17040 OPUNC10G17290 OPUNC10G17410 OPUNC11G00040 OPUNC11G00050 OPUNC11G00090 OPUNC11G00110 OPUNC11G00140 OPUNC11G00540 OPUNC11G00650 OPUNC11G00830 OPUNC11G00960 OPUNC11G00980 OPUNC11G01020 OPUNC11G01100 OPUNC11G01280 OPUNC11G01540 OPUNC11G01570
OPUNC11G01930 OPUNC11G02240 OPUNC11G02260 OPUNC11G02340 OPUNC11G02360 OPUNC11G02470 OPUNC11G02860 OPUNC11G03060 OPUNC11G03220 OPUNC11G03230 OPUNC11G04090 OPUNC11G04440 OPUNC11G04480 OPUNC11G04580 OPUNC11G04630 OPUNC11G04720 OPUNC11G04750 OPUNC11G04840 OPUNC11G04900 OPUNC11G05580 OPUNC11G05900 OPUNC11G06040 OPUNC11G06180 OPUNC11G06280 OPUNC11G06390
OPUNC11G06420 OPUNC11G06440 OPUNC11G06470 OPUNC11G06850 OPUNC11G06960 OPUNC11G06990 OPUNC11G07000 OPUNC11G07090 OPUNC11G07100 OPUNC11G07180 OPUNC11G07510 OPUNC11G07590 OPUNC11G07750 OPUNC11G07820 OPUNC11G07850 OPUNC11G07920 OPUNC11G07930 OPUNC11G08040 OPUNC11G08820 OPUNC11G08850 OPUNC11G08890 OPUNC11G09250 OPUNC11G09280 OPUNC11G09400 OPUNC11G09930
OPUNC11G10180 OPUNC11G10310 OPUNC11G10460 OPUNC11G10610 OPUNC11G10850 OPUNC11G11190 OPUNC11G11550 OPUNC11G11770 OPUNC11G11950 OPUNC11G12020 OPUNC11G12250 OPUNC11G12280 OPUNC11G12320 OPUNC11G12420 OPUNC11G12550 OPUNC11G12870 OPUNC11G13330 OPUNC11G13350 OPUNC11G13360 OPUNC11G13690 OPUNC11G13910 OPUNC11G13930 OPUNC11G14120 OPUNC11G14130 OPUNC11G14220
OPUNC11G14960 OPUNC11G15270 OPUNC11G15280 OPUNC11G15320 OPUNC11G15330 OPUNC11G15590 OPUNC11G15780 OPUNC11G16030 OPUNC11G16100 OPUNC11G16270 OPUNC11G16290 OPUNC11G16710 OPUNC11G16890 OPUNC11G17070 OPUNC11G17240 OPUNC11G17830 OPUNC11G17940 OPUNC11G18510 OPUNC11G18580 OPUNC11G18600 OPUNC11G18620 OPUNC11G18640 OPUNC11G18880 OPUNC11G19130 OPUNC11G19330
OPUNC11G19790 OPUNC11G19820 OPUNC11G19870 OPUNC11G19940 OPUNC11G19990 OPUNC11G20000 OPUNC11G20010 OPUNC11G20060 OPUNC11G20080 OPUNC12G00390 OPUNC12G00430 OPUNC12G00550 OPUNC12G00630 OPUNC12G00740 OPUNC12G00990 OPUNC12G01040 OPUNC12G01120 OPUNC12G01200 OPUNC12G01310 OPUNC12G01470 OPUNC12G01560 OPUNC12G01580 OPUNC12G01650 OPUNC12G01750 OPUNC12G01940
OPUNC12G02020 OPUNC12G02220 OPUNC12G02240 OPUNC12G02450 OPUNC12G02810 OPUNC12G03030 OPUNC12G03140 OPUNC12G03380 OPUNC12G03530 OPUNC12G03910 OPUNC12G03930 OPUNC12G04290 OPUNC12G04510 OPUNC12G04520 OPUNC12G04630 OPUNC12G04710 OPUNC12G04820 OPUNC12G05080 OPUNC12G05350 OPUNC12G05700 OPUNC12G05800 OPUNC12G06180 OPUNC12G06250 OPUNC12G06350 OPUNC12G06830
OPUNC12G06920 OPUNC12G07910 OPUNC12G08700 OPUNC12G08920 OPUNC12G09290 OPUNC12G09790 OPUNC12G09830 OPUNC12G10240 OPUNC12G10410 OPUNC12G10510 OPUNC12G10520 OPUNC12G10530 OPUNC12G10740 OPUNC12G10750 OPUNC12G10800 OPUNC12G10810 OPUNC12G11350 OPUNC12G11490 OPUNC12G11610 OPUNC12G11810 OPUNC12G11840 OPUNC12G11890 OPUNC12G12230 OPUNC12G12380 OPUNC12G13530
OPUNC12G13600 OPUNC12G13720 OPUNC12G13750 OPUNC12G14020 OPUNC12G14250 OPUNC12G14370 OPUNC12G14380 OPUNC12G14430 OPUNC12G14690 OPUNC12G14920 OPUNC12G14940 OPUNC12G15080 OPUNC12G15260 OPUNC12G15830 OPUNC12G15870 OPUNC12G15940 OPUNC12G16340 OPUNC12G16430 OPUNC12G16710 OPUNC12G16730 OPUNC12G16750 OPUNC12G17120 OPUNC12G17290 OPUNC12G17370 OPUNC12G17390
OPUNC12G17420 OPUNC12G17510 OPUNC12G17660 OPUNC12G17670 OPUNC12G17750 OPUNC12G17760 OPUNC12G17770 OPUNC12G18160 OPUNC12G18210 OPUNC12G18510 OPUNC12G18540 OPUNC12G18570 OP_Ba0021N11.22 OP_Ba0089L24.36 OP_Ba0089L24.41 P14 P26-2

Regulon: OPUNC03G36910 targets
